# One carbon pool by folate - Skermanella rosea
KEGG pathway sroe00670
Organism: Skermanella rosea (Prokaryotes > Bacteria > Alphaproteobacteria > Skermanella)
The steps and any description are KEGG's general ones. This genome's genes are matched to them by orthology.
Class: Metabolism > Metabolism of cofactors and vitamins

[Betaine biosynthesis, choline => betaine (module M00555, complete in this genome)]
Step 1: Choline => Betaine aldehyde. Choline + Acceptor <=> Betaine aldehyde + Reduced acceptor (R01025, EC 1.1.99.1). Catalysed by choline dehydrogenase: betA (JL101_024840).
Step 2: Betaine aldehyde => Betaine. Betaine aldehyde + NAD+ + H2O <=> Betaine + NADH + 2 H+ (R02565, EC 1.2.1.8). Catalysed by betaine-aldehyde dehydrogenase: betB (JL101_024845). Alternatively: Betaine aldehyde + NADP+ + H2O <=> Betaine + NADPH + 2 H+ (R02566, EC 1.2.1.8). Catalysed by betaine-aldehyde dehydrogenase: betB.

[C1-unit interconversion, prokaryotes (module M00140, partly present)]
Step 1: Tetrahydrofolate <=> 5,10-Methylenetetrahydrofolate. 5,10-Methylenetetrahydrofolate + Glycine + H2O <=> Tetrahydrofolate + L-Serine (R00945, EC 2.1.2.1). Catalysed by glycine hydroxymethyltransferase: JL101_001325.
Step 2: 5,10-Methylenetetrahydrofolate <=> 5,10-Methenyltetrahydrofolate. 5,10-Methylenetetrahydrofolate + NADP+ <=> 5,10-Methenyltetrahydrofolate + NADPH (R01220, EC 1.5.1.5). Catalysed by methylenetetrahydrofolate dehydrogenase (NADP+) / methenyltetrahydrofolate cyclohydrolase: folD (JL101_025235).
Step 3: 5,10-Methenyltetrahydrofolate <=> 10-Formyltetrahydrofolate. 5,10-Methenyltetrahydrofolate + H2O <=> 10-Formyltetrahydrofolate + H+ (R01655, EC 3.5.4.9). Catalysed by methylenetetrahydrofolate dehydrogenase (NADP+) / methenyltetrahydrofolate cyclohydrolase: folD.
Step 4: 10-Formyltetrahydrofolate <=> Tetrahydrofolate. Reaction R00943. No gene is listed for this step.

[Methionine degradation (module M00035, partly present)]
Step 1: L-Methionine => S-Adenosyl-L-methionine. Orthophosphate + Diphosphate + S-Adenosyl-L-methionine <=> ATP + L-Methionine + H2O (R00177, EC 2.5.1.6). Catalysed by S-adenosylmethionine synthetase: metK (JL101_026895).
Step 2: S-Adenosyl-L-methionine => S-Adenosyl-L-homocysteine. Reaction R04858. No gene is listed for this step.
Step 3: S-Adenosyl-L-homocysteine => L-Homocysteine. S-Adenosyl-L-homocysteine + H2O <=> Adenosine + L-Homocysteine (R00192, EC 3.13.2.1). Catalysed by adenosylhomocysteinase: ahcY (JL101_014355).
Step 4: L-Serine + L-Homocysteine => L-Cystathionine. Reaction R01290. No gene is listed for this step.

[Further reactions]
5-Methyltetrahydrofolate <=> Tetrahydrofolate. 5-Methyltetrahydrofolate + L-Homocysteine <=> Tetrahydrofolate + L-Methionine (R00946, EC 2.1.1.13). Catalysed by 5-methyltetrahydrofolate--homocysteine methyltransferase: metH (JL101_005245).
Tetrahydrofolate <=> 5,10-Methylenetetrahydrofolate. [Protein]-S8-aminomethyldihydrolipoyllysine + Tetrahydrofolate <=> Dihydrolipoylprotein + 5,10-Methylenetetrahydrofolate + Ammonia (R04125, EC 2.1.2.10). Catalysed by glycine cleavage system T protein (aminomethyltransferase): gcvT (JL101_001810).
5,10-Methylenetetrahydrofolate <=> Tetrahydrofolate. 5,10-Methylenetetrahydrofolate + dUMP + NADPH + H+ <=> Tetrahydrofolate + dTMP + NADP+ (R06613, EC 2.1.1.148). Catalysed by thymidylate synthase (FAD): thyX (JL101_003635).
5,10-Methylenetetrahydrofolate => 5-Methyltetrahydrofolate. 5-Methyltetrahydrofolate + NAD+ <=> 5,10-Methylenetetrahydrofolate + NADH + H+ (R07168, EC 1.5.1.54). Catalysed by methylenetetrahydrofolate reductase (NADH): metF (JL101_005250).
5,10-Methenyltetrahydrofolate => Folinic acid. Folinic acid <=> 5,10-Methenyltetrahydrofolate + H2O (R02300, EC 2.1.2.10). Catalysed by glycine cleavage system T protein (aminomethyltransferase): gcvT.
5,10-Methenyltetrahydrofolate => Tetrahydrofolate. 5'-Phosphoribosylglycinamide + 5,10-Methenyltetrahydrofolate + H2O <=> 5'-Phosphoribosyl-N-formylglycinamide + Tetrahydrofolate (R04326, EC 2.1.2.2). Catalysed by phosphoribosylglycinamide formyltransferase 1: purN (JL101_007450).
10-Formyltetrahydrofolate => Tetrahydrofolate. 10-Formyltetrahydrofolate + H2O <=> Formate + Tetrahydrofolate (R00944, EC 3.5.1.10). Catalysed by formyltetrahydrofolate deformylase: purU (JL101_018950).
10-Formyltetrahydrofolate <=> Tetrahydrofolate. 10-Formyltetrahydrofolate + 5'-Phosphoribosylglycinamide <=> Tetrahydrofolate + 5'-Phosphoribosyl-N-formylglycinamide (R04325, EC 2.1.2.2). Catalysed by phosphoribosylglycinamide formyltransferase 1: purN.
10-Formyltetrahydrofolate <=> Tetrahydrofolate. 10-Formyltetrahydrofolate + 1-(5'-Phosphoribosyl)-5-amino-4-imidazolecarboxamide <=> Tetrahydrofolate + 1-(5'-Phosphoribosyl)-5-formamido-4-imidazolecarboxamide (R04560, EC 2.1.2.3). Catalysed by phosphoribosylaminoimidazolecarboxamide formyltransferase / IMP cyclohydrolase: purH (JL101_028210).

[Other genes on the map]
gcvPA (JL101_001820): glycine cleavage system P protein (glycine dehydrogenase) subunit 1 [K00282; EC 1.4.4.2]
gcvPB (JL101_001825): glycine cleavage system P protein (glycine dehydrogenase) subunit 2 [K00283; EC 1.4.4.2]
lpdA (JL101_001530): dihydrolipoyl dehydrogenase [K00382; EC 1.8.1.4]
lpdA (JL101_012305): dihydrolipoyl dehydrogenase [K00382; EC 1.8.1.4]
gcvH (JL101_001815): glycine cleavage system H protein [K02437]

[Modules complete in this genome]
Betaine biosynthesis, choline => betaine (M00555)
Glycine cleavage system (M00621)
